RNA polymerase in Ferruginibacter albus KIS38-8

Genome GCF_020042285.1 (Bacteroidota); 6 of 16 orthologous groups present.

- RpoA, DNA-directed RNA polymerase, alpha subunit/40 kD subunit (COG0202): K9M53_RS04330 (WP_224018350.1, 331 aa)
- RpoB, DNA-directed RNA polymerase, beta subunit/140 kD subunit (COG0085): K9M53_RS07635 (WP_224019036.1, 1269 aa)
- RpoC, DNA-directed RNA polymerase, beta' subunit/160 kD subunit (COG0086): K9M53_RS07640 (WP_224019037.1, 1430 aa)
- RpoD, DNA-directed RNA polymerase, sigma subunit (sigma70/sigma32) (COG0568): K9M53_RS08910 (WP_224013958.1, 285 aa), K9M53_RS13635 (WP_224015837.1, 289 aa)
- RpoE, DNA-directed RNA polymerase specialized sigma subunit, sigma24 family (COG1595): K9M53_RS00605 (WP_224016993.1, 166 aa), K9M53_RS00880 (WP_224017092.1, 180 aa), K9M53_RS01370 (WP_224017269.1, 185 aa), K9M53_RS01560 (WP_224017319.1, 182 aa), K9M53_RS01935 (WP_224017474.1, 193 aa), K9M53_RS02460 (WP_224017672.1, 186 aa), K9M53_RS03160 (WP_224017917.1, 196 aa), K9M53_RS03270 (WP_224017960.1, 224 aa), K9M53_RS03435 (WP_224018023.1, 190 aa), K9M53_RS03975 (WP_224018216.1, 183 aa), K9M53_RS05275 (WP_224018585.1, 199 aa), K9M53_RS07435 (WP_224019001.1, 187 aa), K9M53_RS10175 (WP_224014460.1, 181 aa), K9M53_RS10990 (WP_224014803.1, 188 aa), K9M53_RS12665 (WP_224015427.1, 186 aa), K9M53_RS12710 (WP_224015443.1, 193 aa), K9M53_RS12975 (WP_224015550.1, 183 aa), K9M53_RS14015 (WP_224016004.1, 192 aa), K9M53_RS15305 (WP_224016553.1, 188 aa), K9M53_RS15445 (WP_224016601.1, 193 aa), K9M53_RS15905 (WP_224016753.1, 171 aa)
- RpoN, DNA-directed RNA polymerase specialized sigma subunit, sigma54 homolog (COG1508): K9M53_RS15360 (WP_224016565.1, 502 aa)
Not found in this genome: RpoE (COG3343), RpoEps (COG5503), RpoF (COG1460), RpoZ (COG1758), FliA (COG1191), RPB5 (COG2012), RPB7 (COG1095), RPB9 (COG1594), RPB11 (COG1761), RPC10 (COG1996)
